Organism: Picea sitchensis. Proteins placed by automatic annotation (unreviewed entries).

Sub-pathway: D-glucuronate from myo-inositol
Step 1 of 1: inositol oxygenase (EC 1.13.99.1). Genes: A9NU49
  myo-inositol + O2 = D-glucuronate + H2O + H(+) [RHEA:23696]

Pathway: myo-inositol degradation into D-glucuronate (polyol metabolism) in Picea sitchensis.
